MapMan bin: Protein translocation > mitochondrion > outer mitochondrion membrane TOM translocation system > component Tom20
Species: Salvia bowleyana
Database: MapMan bin assignment (PLAZA 5.0)
Identifier: 23.2.1.5
Parent bin: Protein translocation > mitochondrion > outer mitochondrion membrane TOM translocation system

Genes assigned to this bin (2):
- SalBow4G1010
- SalBow7G2550
